Clusters of the STRING functional association network
Organism: Nocardia terpenica

Mixed, incl. HTH-type transcriptional repressor Sco4008, C-terminal, and Uracil DNA N-glycosylase activity: KZM71253.1, greA, ung, KZM70193.1, KZM75987.1, rsmI
Mostly uncharacterized, incl. LppP/LprE lipoprotein, and Protein of unknown function DUF1275: KZM71268.1, KZM71269.1, KZM71270.1, KZM73224.1, KZM73225.1, KZM73226.1, KZM73227.1, KZM73228.1, KZM73229.1, KZM73230.1, KZM73231.1, KZM73232.1, KZM73233.1, KZM73234.1, KZM73235.1, KZM73236.1, KZM74043.1
Mostly uncharacterized, incl. Concanavalin A-like lectin/glucanase domain superfamily, and Carotenoid oxygenase: KZM73224.1, KZM73225.1, KZM73226.1, KZM73227.1, KZM73228.1, KZM73229.1, KZM73230.1, KZM73231.1, KZM73232.1, KZM73233.1, KZM73234.1, KZM73235.1
Mostly uncharacterized, incl. Concanavalin A-like lectin/glucanase domain superfamily: KZM73227.1, KZM73228.1, KZM73229.1, KZM73230.1, KZM73232.1, KZM73233.1
Mostly uncharacterized, incl. Truncated hemoglobin, and EamA-like transporter family: KZM71347.1, KZM71771.1, AWN90_03310, KZM71747.1, KZM71850.1, KZM70234.1, KZM70235.1, KZM70241.1, KZM68494.1, KZM68495.1, KZM68948.1, KZM68954.1, KZM69017.1, KZM69019.1, KZM75994.1, KZM75713.1, KZM75714.1, KZM72461.1, KZM72462.1, KZM73569.1, KZM73734.1, KZM72062.1, KZM72063.1, KZM72064.1
Mixed, incl. EamA-like transporter family, and Flavodoxin: KZM71347.1, KZM71771.1, AWN90_03310, KZM71747.1, KZM71850.1, KZM68494.1, KZM68495.1, KZM69017.1, KZM69019.1, KZM75994.1, KZM72461.1, KZM72462.1, KZM72062.1, KZM72063.1, KZM72064.1
Mixed, incl. EamA-like transporter family, and PhoH-like protein: KZM71347.1, KZM71771.1, AWN90_03310, KZM71747.1, KZM71850.1, KZM68494.1, KZM68495.1, KZM75994.1, KZM72461.1, KZM72462.1
Mixed, incl. PhoH-like protein, and uroporphyrin-III C-methyltransferase activity: KZM71347.1, KZM71771.1, KZM75994.1, KZM72461.1, KZM72462.1
Mixed, incl. Recombinase zinc beta ribbon domain, and EamA-like transporter family: AWN90_03310, KZM71747.1, KZM71850.1, KZM68494.1, KZM68495.1
Mixed, incl. Flavodoxin, and MTH1187/YkoF-like: KZM69017.1, KZM69019.1, KZM72062.1, KZM72063.1, KZM72064.1
Mixed, incl. Truncated hemoglobin, and Small Multidrug Resistance protein: KZM68948.1, KZM68954.1, KZM75713.1, KZM75714.1, KZM73569.1, KZM73734.1
Mixed, incl. YbaB/EbfC DNA-binding family, and Cell projection organization: KZM69972.1, KZM69973.1, KZM69621.1, KZM69622.1, KZM69623.1, KZM69624.1, KZM69325.1, KZM68545.1, KZM68594.1, KZM68779.1, KZM68780.1, KZM68781.1, KZM68884.1, KZM69171.1, KZM69172.1, KZM69173.1, KZM69174.1, KZM69175.1, KZM69176.1, KZM69177.1, KZM69178.1, KZM69179.1, KZM69180.1, KZM69181.1, KZM69182.1, KZM69183.1, KZM75392.1, KZM75393.1, KZM75394.1, KZM75395.1, KZM75396.1, KZM75397.1, KZM75398.1, KZM73583.1, KZM73584.1, KZM73585.1, KZM73586.1
Mixed, incl. YbaB/EbfC DNA-binding family, and PE family: KZM69972.1, KZM69973.1, KZM69621.1, KZM69622.1, KZM69623.1, KZM69624.1, KZM69325.1, KZM68545.1, KZM68594.1, KZM68884.1, KZM69171.1, KZM69172.1, KZM69173.1, KZM69174.1, KZM69175.1, KZM69176.1, KZM69177.1, KZM69178.1, KZM69179.1, KZM69180.1, KZM69181.1, KZM69182.1, KZM69183.1, KZM73583.1, KZM73584.1, KZM73585.1, KZM73586.1
Mixed, incl. YbaB/EbfC DNA-binding family, and AAA domain: KZM69972.1, KZM69973.1, KZM69621.1, KZM69622.1, KZM69623.1, KZM69624.1, KZM69325.1, KZM68545.1, KZM68594.1, KZM68884.1, KZM73583.1, KZM73584.1, KZM73585.1, KZM73586.1
Mixed, incl. YbaB/EbfC DNA-binding family, and Peptidase S9A, N-terminal domain: KZM69972.1, KZM69973.1, KZM69325.1, KZM68545.1, KZM68594.1, KZM68884.1
Mixed, incl. YbaB/EbfC DNA-binding family, and PE family: KZM69171.1, KZM69172.1, KZM69173.1, KZM69174.1, KZM69175.1, KZM69176.1, KZM69177.1, KZM69178.1, KZM69179.1, KZM69180.1, KZM69181.1, KZM69182.1, KZM69183.1
Mixed, incl. PE family, and YbaB/EbfC DNA-binding family: KZM69179.1, KZM69180.1, KZM69181.1, KZM69182.1, KZM69183.1
Mixed, incl. Excreted virulence factor EspC, type VII ESX diderm, and YbaB/EbfC DNA-binding family: KZM69171.1, KZM69172.1, KZM69173.1, KZM69174.1, KZM69175.1
Mixed, incl. Guanosine tetraphosphate metabolic process, and Cell projection organization: KZM75392.1, KZM75393.1, KZM75394.1, KZM75395.1, KZM75396.1, KZM75397.1, KZM75398.1
Mostly uncharacterized, incl. PD-(D/E)XK endonuclease-like domain superfamily, and protein-DNA complex: KZM71588.1, KZM68124.1, KZM68320.1, KZM68321.1, KZM68322.1, KZM69306.1, KZM69039.1, KZM69096.1, KZM69097.1, KZM69447.1, KZM69098.1, nbrQ1, AWN90_18700, KZM75453.1, KZM75868.1, KZM75869.1, KZM75682.1, KZM75684.1, KZM75685.1, KZM75785.1, KZM75786.1, KZM71913.1, KZM70671.1, KZM70672.1, AWN90_40110, KZM70767.1, KZM70768.1, KZM70769.1, AWN90_40145, KZM70771.1, KZM70772.1, KZM70773.1, KZM70774.1, KZM70775.1, KZM70776.1, KZM70777.1, KZM70778.1, KZM70779.1, KZM70780.1, KZM70781.1, KZM70782.1, KZM70783.1, KZM70784.1, KZM70949.1, KZM70950.1, KZM70951.1, KZM70952.1, KZM70953.1, KZM70954.1, KZM70955.1, AWN90_42110, KZM71110.1, KZM71111.1, KZM71112.1, KZM71113.1, KZM71114.1, KZM71115.1, KZM71116.1, KZM71117.1, KZM71118.1
Mostly uncharacterized, incl. PD-(D/E)XK endonuclease-like domain superfamily, and Aminoacyltransferase activity: KZM71588.1, KZM68124.1, KZM68320.1, KZM68321.1, KZM68322.1, KZM69306.1, KZM69039.1, KZM69096.1, KZM69097.1, KZM69447.1, KZM69098.1, nbrQ1, AWN90_18700, KZM75453.1, KZM75868.1, KZM75869.1, KZM75682.1, KZM75684.1, KZM75685.1, KZM75785.1, KZM75786.1, KZM71913.1, KZM70671.1, KZM70672.1, AWN90_40110, KZM70767.1, KZM70768.1, KZM70769.1, KZM70949.1, KZM70950.1, KZM70951.1, KZM70952.1, KZM70953.1, KZM70954.1, KZM70955.1, AWN90_42110, KZM71110.1, KZM71111.1, KZM71112.1, KZM71113.1, KZM71114.1, KZM71115.1, KZM71116.1, KZM71117.1, KZM71118.1
Mostly uncharacterized, incl. PD-(D/E)XK endonuclease-like domain superfamily, and SPW repeat: KZM68124.1, KZM69039.1, KZM75453.1, KZM75785.1, KZM75786.1, KZM70671.1, KZM70672.1, KZM70949.1, KZM70950.1, KZM70951.1, KZM70952.1, KZM70953.1, KZM70954.1, KZM70955.1, AWN90_42110, KZM71110.1, KZM71111.1, KZM71112.1, KZM71113.1, KZM71114.1, KZM71115.1, KZM71116.1, KZM71117.1, KZM71118.1
Mixed, incl. YqaJ viral recombinase, and RecT family: KZM69039.1, KZM75785.1, KZM75786.1, AWN90_42110, KZM71110.1, KZM71111.1, KZM71112.1, KZM71113.1, KZM71114.1, KZM71115.1, KZM71116.1, KZM71117.1, KZM71118.1
Mixed, incl. Antirepressor protein, C-terminal, and DNA helicase, DnaB-like, C-terminal: AWN90_42110, KZM71110.1, KZM71111.1, KZM71112.1, KZM71113.1, KZM71114.1, KZM71115.1
Mostly uncharacterized, incl. SPW repeat, and SEC-C motif: KZM68124.1, KZM75453.1, KZM70671.1, KZM70672.1, KZM70949.1, KZM70950.1, KZM70951.1, KZM70952.1, KZM70953.1, KZM70954.1, KZM70955.1
Mixed, incl. DNA methylase, N-4 cytosine-specific, conserved site, and Sulfate reduction: KZM70949.1, KZM70950.1, KZM70951.1, KZM70952.1, KZM70953.1
Mostly uncharacterized, incl. Aminoacyltransferase activity, and Purple acid phosphatase-like: KZM71588.1, KZM68320.1, KZM68321.1, KZM68322.1, KZM69306.1, KZM69096.1, KZM69097.1, KZM69447.1, KZM69098.1, nbrQ1, AWN90_18700, KZM75868.1, KZM75869.1, KZM75682.1, KZM75684.1, KZM75685.1, KZM71913.1, AWN90_40110, KZM70767.1, KZM70768.1, KZM70769.1
Mixed, incl. Aminoacyltransferase activity, and Purple acid phosphatase-like: KZM71588.1, KZM69096.1, KZM69097.1, KZM69447.1, KZM69098.1, nbrQ1, AWN90_18700, KZM75868.1, KZM75869.1, KZM75682.1, KZM75684.1, KZM75685.1, KZM71913.1
Mixed, incl. Purple acid phosphatase-like, and F420-binding domain, putative: KZM71588.1, KZM69096.1, KZM69097.1, KZM69447.1, KZM69098.1, nbrQ1, AWN90_18700, KZM71913.1
Aminoacyltransferase activity, and Coenzyme Q-binding protein COQ10, START domain: KZM75868.1, KZM75869.1, KZM75682.1, KZM75684.1, KZM75685.1
Mixed, incl. Tricarboxylic acid cycle, and Aldehyde dehydrogenase family: aspA, KZM71792.1, KZM69836.1, MmsA, KZM70202.1, KZM70340.1, pckG, sdhA, KZM69540.1, KZM68220.1, AWN90_12395, gabD2, acsA, KZM69418.1, prpE, KZM69134.1, KZM75922.1, KZM75937.1, KZM75938.1, KZM75939.1, SdhC, KZM75963.1, KZM76122.1, MmsA-2, GabT, KZM75829.1, KZM75513.1, mqo, KZM74797.1, MmsA-3, KZM74841.1, KZM75166.1, KZM75180.1, KZM75214.1, ppc, KZM74378.1, mdh, KZM74193.1, KZM74194.1, acnA, KZM72799.1, KZM72800.1, KZM72883.1, KZM72984.1, KZM73046.1, KZM74004.1, glcB, KZM71949.1, KZM71950.1, sucD, sucC, KZM70611.1, KZM70689.1, KZM70880.1, ackA, KZM71141.1, KZM71149.1
Mostly uncharacterized, incl. DNA methylase, N-4 cytosine-specific, conserved site, and Endodeoxyribonuclease RusA: AWN90_40145, KZM70771.1, KZM70772.1, KZM70773.1, KZM70774.1, KZM70775.1, KZM70776.1, KZM70777.1, KZM70778.1, KZM70779.1, KZM70780.1, KZM70781.1, KZM70782.1, KZM70783.1, KZM70784.1
Mixed, incl. DNA methylase, N-4 cytosine-specific, conserved site, and Endodeoxyribonuclease RusA: AWN90_40145, KZM70771.1, KZM70772.1, KZM70773.1, KZM70774.1, KZM70775.1, KZM70776.1, KZM70777.1, KZM70778.1, KZM70779.1
Tricarboxylic acid cycle, and ferredoxin-NADP+ reductase activity: aspA, KZM71792.1, KZM69836.1, KZM70202.1, pckG, sdhA, KZM69540.1, KZM68220.1, gabD2, KZM69418.1, KZM75922.1, KZM75937.1, KZM75938.1, KZM75939.1, SdhC, KZM76122.1, KZM75513.1, mqo, KZM75180.1, KZM75214.1, ppc, mdh, KZM74193.1, KZM74194.1, acnA, KZM72799.1, KZM72800.1, KZM72984.1, KZM74004.1, glcB, KZM71949.1, KZM71950.1, sucD, sucC, KZM70611.1, KZM70689.1, KZM70880.1, KZM71149.1
Mixed, incl. DNA methylase, N-4 cytosine-specific, conserved site, and Endodeoxyribonuclease RusA: KZM70773.1, KZM70775.1, KZM70776.1, KZM70778.1, KZM70779.1
Tricarboxylic acid cycle, and Cupin: aspA, KZM71792.1, KZM70202.1, pckG, sdhA, KZM69540.1, gabD2, KZM69418.1, KZM75922.1, KZM75937.1, KZM75938.1, KZM75939.1, SdhC, KZM76122.1, mqo, KZM75180.1, ppc, mdh, acnA, KZM72799.1, KZM72800.1, KZM72984.1, KZM74004.1, glcB, sucD, sucC, KZM70611.1, KZM70880.1
Uncharacterized: KZM70780.1, KZM70781.1, KZM70782.1, KZM70783.1, KZM70784.1
Mixed, incl. Nucleoid-associated protein YbaB/EbfC family, and Protein of unknown function DUF3558: KZM69778.1, KZM69779.1, KZM69780.1, KZM69781.1, KZM69782.1
Mixed, incl. Tricarboxylic acid cycle, and Cupin: aspA, KZM71792.1, KZM70202.1, pckG, KZM69418.1, mqo, KZM75180.1, ppc, mdh, KZM72984.1, KZM74004.1
Mixed, incl. Band 7 domain: KZM72181.1, KZM72182.1, KZM72183.1, KZM72184.1, KZM72185.1
